1870995.7 (emmamglass/ProbioticsAndWomensHealth): Glyoxylate and dicarboxylate metabolism
Organism: Actinotignum timonense
11 reactions and 13 genes.
The model file names no subsystems; reactions are grouped by the subsystem or pathway that their identifiers have in BiGG, VMH, KEGG or MetaCyc, so a group may be only a fragment of its pathway.
Identifiers like actt:DDD63_07145 are KEGG genes, often of other species, which seem to stand in for this genome's matching genes.

1. Phosphoglycolate Phosphatase, Glyoxysomal (rxn35247_c), EC 3.1.3.18
   2-Phosphoglycolate + H2O -> Phosphate + Glycolate  (cytosol)
   Genes: actt:DDD63_07145 or mwo:MWSIV6_1457 or cgy:CGLY_10085 or tdf:H9L22_16180

2. (S)-2-Hydroxy-Acid Oxidase (rxn34231_c), EC 1.1.3.15
   O2 + Glycolate -> H2O2 + Glyoxalate  (cytosol)
   Genes: saci:Sinac_1445 or dao:Desac_0637

3. Glyoxylate Reductase (Nadp+) (rxn32871_c), EC 1.1.1.26, 1.1.1.79
   NADP + Glycolate <-> NADPH + Glyoxalate + H+  (cytosol)
   Genes: halu:HUG12_08345

4. 2-Keto-4-Hydroxyglutaric Aldolase (rxn18964_c), EC 4.1.3.16, 4.1.3.42
   4-Hydroxy-2-oxoglutarate <-> Pyruvate + Glyoxalate  (cytosol)
   Genes: asg:FB03_02125

5. 3-Oxalomalate Glyoxylate-Lyase (Oxaloacetate-Forming) (rxn00334_c), EC 4.1.3.13
   3-Oxalomalate <-> Oxaloacetate + Glyoxalate  (cytosol)

6. Glyoxylate Carboxy-Lyase (Dimerizing; Tartronate-Semialdehyde-Forming) (rxn00010_c), EC 4.1.1.47
   2 Glyoxalate + H+ <-> Tartronate semialdehyde + CO2  (cytosol)

7. (R)-Glycerate:NADP+ oxidoreductase (rxn01281_c), EC 1.1.1.60
   NADP + Glycerate <-> Tartronate semialdehyde + NADPH + H+  (cytosol)
   Genes: asg:FB03_06970

8. 2-Hydroxy-3-Oxopropionate Reductase (rxn34233_c), EC 1.1.1.60
   NAD + Glycerate <-> NADH + H+ + Tartronate semialdehyde  (cytosol)
   Genes: asg:FB03_06970

9. 1,2-Ethanediol:Nad+ Oxidoreductase (rxn01305_c), EC 1.1.1.77
   1,2-Ethanediol + NAD <-> NADH + H+ + Glycolaldehyde  (cytosol)
   Genes: asg:FB03_05435

10. Nad+ Oxidoreductase (rxn33328_c), EC 1.17.1.9, 1.2.1.2
   NAD + Formate -> NADH + CO2  (cytosol)
   Genes: asg:FB03_05785 or ave:Arcve_0720

11. Aminomethyltransferase (rxn19763_c), EC 1.4.4.2, 1.8.1.4, 2.1.2.10
   NAD + Glycine + Tetrahydrofolate <-> NADH + CO2 + NH3 + 5-10-Methylenetetrahydrofolate  (cytosol)
   Genes: asg:FB03_01315

Genes: saci:Sinac_1445, dao:Desac_0637, actt:DDD63_07145, mwo:MWSIV6_1457, cgy:CGLY_10085, tdf:H9L22_16180, asg:FB03_05435, asg:FB03_05785, ave:Arcve_0720, asg:FB03_06970, halu:HUG12_08345, asg:FB03_01315, asg:FB03_02125